Organism: Staphylococcus aureus. Proteins placed by automatic annotation (unreviewed entries).

Member: o-succinylbenzoate synthase (EC 4.2.1.113). Genes: menc (ACR79_14375, Q53635)
  (1R,6R)-6-hydroxy-2-succinyl-cyclohexa-2,4-diene-1-carboxylate = 2-succinylbenzoate + H2O [RHEA:10196]

Pathway: menaquinone biosynthesis (quinol/quinone metabolism) in Staphylococcus aureus.
